Isopentenyl diphosphate biosynthesis via DXP pathway in Nocardioides marmoriginsengisoli

Class: Isoprenoid biosynthesis. Proteins placed by automatic annotation (unreviewed entries).

Sub-pathway: isopentenyl diphosphate from 1-deoxy-D-xylulose 5-phosphate
Step 1 of 6: 1-deoxy-D-xylulose-5-phosphate reductoisomerase (EC 1.1.1.267). Genes: dxr (EFK50_03810, A0A3N0CNQ4)
  2-C-methyl-D-erythritol 4-phosphate + NADP(+) = 1-deoxy-D-xylulose 5-phosphate + NADPH + H(+) [RHEA:13717]
Step 2 of 6: 2-C-methyl-D-erythritol 4-phosphate cytidylyltransferase (EC 2.7.7.60). Genes: ispD (EFK50_10610, A0A3N0CFJ4)
  2-C-methyl-D-erythritol 4-phosphate + CTP + H(+) = 4-CDP-2-C-methyl-D-erythritol + diphosphate [RHEA:13429]
Step 3 of 6: 4-(cytidine 5'-diphospho)-2-C-methyl-D-erythritol kinase (EC 2.7.1.148). Genes: ispE (EFK50_12425, A0A3N0CHR4)
  4-CDP-2-C-methyl-D-erythritol + ATP = 4-CDP-2-C-methyl-D-erythritol 2-phosphate + ADP + H(+) [RHEA:18437]
Step 4 of 6: 2-C-methyl-D-erythritol 2,4-cyclodiphosphate synthase (EC 4.6.1.12). Genes: ispF (EFK50_00365, A0A3N0CS69)
  4-CDP-2-C-methyl-D-erythritol 2-phosphate = 2-C-methyl-D-erythritol 2,4-cyclic diphosphate + CMP [RHEA:23864]
Step 5 of 6: (E)-4-hydroxy-3-methylbut-2-enyl-diphosphate synthase (flavodoxin) (EC 1.17.7.3). Genes: ispG (EFK50_03800, A0A3N0CNU4)
  (2E)-4-hydroxy-3-methylbut-2-enyl diphosphate + oxidized [flavodoxin] + H2O + 2 H(+) = 2-C-methyl-D-erythritol 2,4-cyclic diphosphate + reduced [flavodoxin] [RHEA:43604]
Step 6 of 6: 4-hydroxy-3-methylbut-2-enyl diphosphate reductase (EC 1.17.7.4). Genes: ispH (EFK50_18470, A0A3N0CD72)
  dimethylallyl diphosphate + 2 oxidized [2Fe-2S]-[ferredoxin] + H2O = (2E)-4-hydroxy-3-methylbut-2-enyl diphosphate + 2 reduced [2Fe-2S]-[ferredoxin] + 2 H(+) [RHEA:24825]
  isopentenyl diphosphate + 2 oxidized [2Fe-2S]-[ferredoxin] + H2O = (2E)-4-hydroxy-3-methylbut-2-enyl diphosphate + 2 reduced [2Fe-2S]-[ferredoxin] + 2 H(+) [RHEA:24488]
